Organism: Cucumis sativus
Source: MapMan bin assignment (MapMan store resource 536)

Genes assigned to this bin (1):
- csav3_3g016240

MapMan bin: RNA processing > organelle machinery > pre-RNA splicing > plastidial RNA splicing > splicing factor (OTP70)
Identifier: 16.6.1.1.3
Parent bin: RNA processing > organelle machinery > pre-RNA splicing > plastidial RNA splicing
